One subsystem of AGORA2 Dehalobacterium formicoaceticum DMC, a genome-scale metabolic model of Dehalobacterium formicoaceticum DMC, version 2.01: 9 reactions and 8 genes.

- L-Glutamate 1-semialdehyde <=> 5-Amino-4-oxopentanoate in the cytosol. glutamate-1-semialdehyde aminotransferase (EC 5.4.3.8), encoded by CEQ75_RS15365.
- 2 5-Amino-4-oxopentanoate => 2 H2O + H+ + Porphobilinogen in the cytosol. Porphobilinogen Synthase (EC 4.2.1.24), encoded by CEQ75_RS15375.
- H2O + 4 Porphobilinogen => Hydroxymethylbilane + 4 Ammonium in the cytosol. Hydroxymethylbilane Synthase (EC 2.5.1.61, 4.3.1.8), encoded by CEQ75_RS15380.
- Hydroxymethylbilane => H2O + Uroporphyrinogen III in the cytosol. Uroporphyrinogen-Iii Synthase (EC 4.2.1.75), encoded by CEQ75_RS17775.
- 4 H+ + Uroporphyrinogen III => 4 CO2 + Coproporphyrinogen III in the cytosol. Uroporphyrinogen Decarboxylase (Uroporphyrinogen Iii) (EC 4.1.1.37), encoded by CEQ75_RS01380.
- Coproporphyrinogen III + 2 H+ + O2 => 2 CO2 + 2 H2O + Protoporphyrinogen IX in the cytosol. Coproporphyrinogen Oxidase (O2 Required) (EC 1.3.3.3), encoded by CEQ75_RS00320.
- 3 O2 + 2 Protoporphyrinogen IX => 6 H2O + 2 Protoporphyrin in the cytosol. protoporphyrin hydrolase (EC 1.3.3.4), encoded by CEQ75_RS01370.
- Fe2+ + Protoporphyrin => 2 H+ + Protoheme in the cytosol. Ferrochelatase, Cytosol, encoded by CEQ75_RS01375.
- UroporphyrinogenI + 4 H+ => 4 CO2 + Coproporphyrinogen I in the cytosol. uroporphyrinogen decarboxylase (uroporphyrinogen I) (EC 4.1.1.37), encoded by CEQ75_RS01380.

Subsystem: Heme synthesis